Ribosome 50S subunit in Serinicoccus hydrothermalis JLT9

Genome GCF_001685415.1 (Actinomycetota); 33 of 33 orthologous groups present.

- RplA, Ribosomal protein L1 (COG0081): SGUI_RS14740 (WP_066641538.1, 238 aa)
- RplB, Ribosomal protein L2 (COG0090): SGUI_RS14825 (WP_066641562.1, 278 aa)
- RplC, Ribosomal protein L3 (COG0087): SGUI_RS14810 (WP_066643483.1, 223 aa)
- RplD, Ribosomal protein L4 (COG0088): SGUI_RS14815 (WP_066641558.1, 216 aa)
- RplE, Ribosomal protein L5 (COG0094): SGUI_RS14870 (WP_066641574.1, 199 aa)
- RplF, Ribosomal protein L6P/L9E (COG0097): SGUI_RS14885 (WP_066641578.1, 179 aa)
- RplI, Ribosomal protein L9 (COG0359): SGUI_RS09740 (WP_066639388.1, 149 aa)
- RplJ, Ribosomal protein L10 (COG0244): SGUI_RS14755 (WP_066641544.1, 210 aa)
- RplK, Ribosomal protein L11 (COG0080): SGUI_RS14735 (WP_066641537.1, 142 aa)
- RplL, Ribosomal protein L7/L12 (COG0222): SGUI_RS14760 (WP_066641546.1, 129 aa)
- RplM, Ribosomal protein L13 (COG0102): SGUI_RS15015 (WP_066641611.1, 147 aa)
- RplN, Ribosomal protein L14 (COG0093): SGUI_RS14860 (WP_010148661.1, 122 aa)
- RplO, Ribosomal protein L15 (COG0200): SGUI_RS14905 (WP_066641586.1, 156 aa)
- RplP, Ribosomal protein L16/L10AE (COG0197): SGUI_RS14845 (WP_066641570.1, 139 aa)
- RplQ, Ribosomal protein L17 (COG0203): SGUI_RS14955 (WP_083190722.1, 225 aa)
- RplR, Ribosomal protein L18 (COG0256): SGUI_RS14890 (WP_066641580.1, 124 aa)
- RplS, Ribosomal protein L19 (COG0335): SGUI_RS16765 (WP_066642300.1, 133 aa)
- RplT, Ribosomal protein L20 (COG0292): SGUI_RS00785 (WP_066635018.1, 128 aa)
- RplU, Ribosomal protein L21 (COG0261): SGUI_RS00180 (WP_066634727.1, 104 aa)
- RplV, Ribosomal protein L22 (COG0091): SGUI_RS14835 (WP_066641565.1, 121 aa)
- RplW, Ribosomal protein L23 (COG0089): SGUI_RS14820 (WP_066641560.1, 101 aa)
- RplX, Ribosomal protein L24 (COG0198): SGUI_RS14865 (WP_066641573.1, 114 aa)
- RplY, Ribosomal protein L25 (general stress protein Ctc) (COG1825): SGUI_RS06810 (WP_066637959.1, 238 aa)
- RpmA, Ribosomal protein L27 (COG0211): SGUI_RS00185 (WP_066634729.1, 88 aa)
- RpmB, Ribosomal protein L28 (COG0227): SGUI_RS17260 (WP_083190777.1, 61 aa)
- RpmC, Ribosomal protein L29 (COG0255): SGUI_RS14850 (WP_066641571.1, 82 aa)
- RpmD, Ribosomal protein L30/L7E (COG1841): SGUI_RS14900 (WP_066641584.1, 60 aa)
- RpmE, Ribosomal protein L31 (COG0254): SGUI_RS06410 (WP_066637757.1, 71 aa)
- RpmF, Ribosomal protein L32 (COG0333): SGUI_RS16630 (WP_058892500.1, 64 aa)
- RpmG, Ribosomal protein L33 (COG0267): SGUI_RS14560 (WP_010148718.1, 55 aa)
- RpmH, Ribosomal protein L34 (COG0230): SGUI_RS09530 (WP_066639274.1, 45 aa)
- RpmI, Ribosomal protein L35 (COG0291): SGUI_RS00780 (WP_022925542.1, 64 aa)
- RpmJ, Ribosomal protein L36 (COG0257): SGUI_RS14930 (WP_022925314.1, 37 aa)
